Pathway: Histidine metabolism - Sphaerobacter thermophilus
KEGG pathway sti00340
Organism: Sphaerobacter thermophilus (Prokaryotes > Bacteria > Thermomicrobiota > Sphaerobacter)
Derived from the reference map by orthology, which does not show that the pathway is active here.
Class: Metabolism > Amino acid metabolism

[Histidine biosynthesis, PRPP => histidine (module M00026, complete in this genome)]
1. 5-Phospho-alpha-D-ribose 1-diphosphate <=> 1-(5-Phospho-D-ribosyl)-ATP. 1-(5-Phospho-D-ribosyl)-ATP + Diphosphate <=> ATP + 5-Phospho-alpha-D-ribose 1-diphosphate (R01071, EC 2.4.2.17). Catalysed by ATP phosphoribosyltransferase: Sthe_1675.
2. 1-(5-Phospho-D-ribosyl)-ATP => Phosphoribosyl-AMP. 1-(5-Phospho-D-ribosyl)-ATP + H2O <=> Phosphoribosyl-AMP + Diphosphate (R04035, EC 3.6.1.31). Catalysed by phosphoribosyl-AMP cyclohydrolase / phosphoribosyl-ATP pyrophosphohydrolase: Sthe_1869.
3. Phosphoribosyl-AMP => 5-(5-Phospho-D-ribosylaminoformimino)-1-(5-phosphoribosyl)-imidazole-4-carboxamide. Phosphoribosyl-AMP + H2O <=> 5-(5-Phospho-D-ribosylaminoformimino)-1-(5-phosphoribosyl)-imidazole-4-carboxamide (R04037, EC 3.5.4.19). Catalysed by phosphoribosyl-AMP cyclohydrolase / phosphoribosyl-ATP pyrophosphohydrolase: Sthe_1869.
4. 5-(5-Phospho-D-ribosylaminoformimino)-1-(5-phosphoribosyl)-imidazole-4-carboxamide <=> N-(5'-Phospho-D-1'-ribulosylformimino)-5-amino-1-(5''-phospho-D-ribosyl)-4-imidazolecarboxamide (R04640, EC 5.3.1.16). Catalysed by phosphoribosylformimino-5-aminoimidazole carboxamide ribotide isomerase: Sthe_0920.
5. N-(5'-Phospho-D-1'-ribulosylformimino)-5-amino-1-(5''-phospho-D-ribosyl)-4-imidazolecarboxamide => D-erythro-1-(Imidazol-4-yl)glycerol 3-phosphate. N-(5'-Phospho-D-1'-ribulosylformimino)-5-amino-1-(5''-phospho-D-ribosyl)-4-imidazolecarboxamide + L-Glutamine <=> D-erythro-1-(Imidazol-4-yl)glycerol 3-phosphate + 1-(5'-Phosphoribosyl)-5-amino-4-imidazolecarboxamide + L-Glutamate (R04558, EC 4.3.2.10). Catalysed by imidazole glycerol-phosphate synthase subunit HisF: Sthe_0922; imidazole glycerol-phosphate synthase subunit HisH: Sthe_0919.
6. D-erythro-1-(Imidazol-4-yl)glycerol 3-phosphate => 3-(Imidazol-4-yl)-2-oxopropyl phosphate. D-erythro-1-(Imidazol-4-yl)glycerol 3-phosphate <=> 3-(Imidazol-4-yl)-2-oxopropyl phosphate + H2O (R03457, EC 4.2.1.19). Catalysed by imidazoleglycerol-phosphate dehydratase: Sthe_0433.
7. 3-(Imidazol-4-yl)-2-oxopropyl phosphate <=> L-Histidinol phosphate. L-Histidinol phosphate + 2-Oxoglutarate <=> 3-(Imidazol-4-yl)-2-oxopropyl phosphate + L-Glutamate (R03243, EC 2.6.1.9). Catalysed by histidinol-phosphate aminotransferase: Sthe_0434.
8. L-Histidinol phosphate => L-Histidinol. L-Histidinol phosphate + H2O <=> L-Histidinol + Orthophosphate (R03013, EC 3.1.3.15). Catalysed by histidinol-phosphatase (PHP family): Sthe_0079.
9. L-Histidinol => L-Histidinal. L-Histidinol + NAD+ <=> L-Histidinal + NADH + H+ (R03012, EC 1.1.1.23). Catalysed by histidinol dehydrogenase: Sthe_1676.
10. L-Histidinal => L-Histidine. L-Histidinal + H2O + NAD+ <=> L-Histidine + NADH + H+ (R01163, EC 1.1.1.23). Catalysed by histidinol dehydrogenase: Sthe_1676.

[Further reactions]
  L-Histidine => Urocanate. L-Histidine <=> Urocanate + Ammonia (R01168, EC 4.3.1.3). Catalysed by histidine ammonia-lyase: Sthe_1108.
  Urocanate => 4-Imidazolone-5-propanoate. 4-Imidazolone-5-propanoate <=> Urocanate + H2O (R02914, EC 4.2.1.49). Catalysed by urocanate hydratase: Sthe_1107.

[Compounds on the reference map, across all species]
L-Glutamate; 2-Oxoglutarate; L-Aspartate; 5-Phospho-alpha-D-ribose 1-diphosphate; L-Histidine; Carnosine; Histamine; N-Formimino-L-glutamate; Urocanate; L-Histidinol; N-Formyl-L-aspartate; N-Formyl-L-glutamate; L-Histidinol phosphate; N(pi)-Methyl-L-histidine; beta-Alanyl-N(pi)-methyl-L-histidine; 3-(Imidazol-4-yl)-2-oxopropyl phosphate; L-Histidinal; 1-(5-Phospho-D-ribosyl)-ATP; Phosphoribosyl-AMP; Imidazole-4-acetate; Imidazol-5-yl-pyruvate; N-Formimino-L-aspartate; 4-Imidazolone-5-propanoate; 1-(5-Phosphoribosyl)imidazole-4-acetate; D-erythro-1-(Imidazol-4-yl)glycerol 3-phosphate; 1-(5'-Phosphoribosyl)-5-amino-4-imidazolecarboxamide; 5-(5-Phospho-D-ribosylaminoformimino)-1-(5-phosphoribosyl)-imidazole-4-carboxamide; N-(5'-Phospho-D-1'-ribulosylformimino)-5-amino-1-(5''-phospho-D-ribosyl)-4-imidazolecarboxamide; N-Methylhistamine; Imidazole-4-acetaldehyde; (1-Ribosylimidazole)-4-acetate; 4-Imidazolone-5-acetate; 4-(beta-Acetylaminoethyl)imidazole; Hydantoin-5-propionate; Imidazole lactate; Ergothioneine; Thiourocanic acid; 4-Oxoglutaramate; Hercynine; Methylimidazole acetaldehyde; Methylimidazoleacetic acid; N-Carbamyl-L-glutamate; Isoglutamine; Formylisoglutamine; Dihydrourocanate; S-(Hercyn-2-yl)-L-cysteine S-oxide; gamma-L-Glutamyl-S-(hercyn-2-yl)-L-cysteine S-oxide

[Modules complete in this genome]
  Histidine biosynthesis, PRPP => histidine (M00026)

[Related pathways]
  Pentose phosphate pathway; Purine metabolism; Alanine, aspartate and glutamate metabolism
